Pathway: Flagellar assembly - Salmonella sp. SSDFZ69
KEGG pathway salz02040
Organism: Salmonella sp. SSDFZ69 (Prokaryotes > Bacteria > Enterobacteria > Salmonella)
Derived from the reference map by orthology, which does not show that the pathway is active here.
Class: Cellular Processes > Cell motility

Genes:
fliE (EOS98_09270): flagellar hook-basal body complex protein FliE [K02408]
fliF (EOS98_09265): flagellar basal body M-ring protein FliF [K02409]
fliG (EOS98_09260): flagellar motor switch protein FliG [K02410]
fliH (EOS98_09255): flagellar assembly protein FliH [K02411]
fliI (EOS98_09250): flagellum-specific ATP synthase FliI [K02412; EC 7.4.2.8]
fliJ (EOS98_09245): flagella biosynthesis chaperone FliJ [K02413]
fliK (EOS98_09240): flagellar hook length control protein FliK [K02414]
fliL (EOS98_09235): flagellar basal body-associated protein FliL [K02415]
fliM (EOS98_09230): flagellar motor switch protein FliM [K02416]
fliN (EOS98_09225): flagellar motor switch protein FliN [K02417]
fliO (EOS98_09220): flagellar type III secretion system protein FliO [K02418]
EOS98_09215: flagellar biosynthesis protein FliP [K02419]
EOS98_09210: flagellar biosynthesis protein FliQ [K02420]
fliR (EOS98_09205): flagellar type III secretion system protein FliR [K02421]
EOS98_09545: flagellar protein FlhE [K03516]
flhA (EOS98_09540): flagellar biosynthesis protein FlhA [K02400]
flhB (EOS98_09535): flagellar type III secretion system protein FlhB [K02401]
flgA (EOS98_13715): flagellar basal body P-ring formation protein FlgA [K02386]
flgB (EOS98_13705): flagellar basal body rod protein FlgB [K02387]
flgC (EOS98_13700): flagellar basal body rod protein FlgC [K02388]
flgD (EOS98_13695): flagellar hook assembly protein FlgD [K02389]
EOS98_13690: flagellar hook protein FlgE [K02390]
EOS98_13685: flagellar basal body rod protein FlgF [K02391]
EOS98_13680: flagellar basal body rod protein FlgG [K02392]
flgH (EOS98_13675): flagellar basal body L-ring protein FlgH [K02393]
flgI (EOS98_13670): flagellar basal body P-ring protein FlgI [K02394]
flgJ (EOS98_13665): flagellar assembly peptidoglycan hydrolase FlgJ [K02395]
flgK (EOS98_13660): flagellar hook-associated protein FlgK [K02396]
flgL (EOS98_13655): flagellar hook-filament junction protein FlgL [K02397]
EOS98_09315: flagellin FliC [K02406]
EOS98_05700: flagellin FliC [K02406]
fliD (EOS98_09310): flagellar filament capping protein FliD [K02407]
fliS (EOS98_09305): flagellar export chaperone FliS [K02422]
fliT (EOS98_09300): flagella biosynthesis regulatory protein FliT [K02423]
motA (EOS98_09490): flagellar motor stator protein MotA [K02556]
motB (EOS98_09495): motility protein MotB [K02557]
flgM (EOS98_13720): anti-sigma-28 factor FlgM [K02398]
flgN (EOS98_13725): flagella biosynthesis chaperone FlgN [K02399]
EOS98_09335: cystine ABC transporter substrate-binding protein [K02424]
fliZ (EOS98_09330): flagella biosynthesis regulatory protein FliZ [K02425]
rpoD (EOS98_03250): RNA polymerase sigma factor RpoD [K03086]
flhD (EOS98_09480): flagellar transcriptional regulator FlhD [K02403]
flhC (EOS98_09485): flagellar transcriptional regulator FlhC [K02402]
EOS98_02685: RNA polymerase factor sigma-54 [K03092]
EOS98_09325: RNA polymerase sigma factor FliA [K02405]
